EMBL GEMs Melghirimyces thermohalophilus DSM 45514: Transport
Organism: Melghirimyces thermohalophilus DSM 45514
76 reactions and 77 genes.
The model file names no subsystems; reactions are grouped by the subsystem or pathway that their identifiers have in BiGG, VMH, KEGG or MetaCyc, so a group may be only a fragment of its pathway.

- H+ [extracellular space] + 2-Phosphoglycolate [extracellular space] ⇌ 2-Phosphoglycolate [cytosol] + H+ [cytosol]. 2 Phosphoglycolate transport inout via proton symport, no gene assigned.
- 5-Methylthio-D-ribose [extracellular space] + H+ [extracellular space] ⇌ 5-Methylthio-D-ribose [cytosol] + H+ [cytosol]. 5 Methylthio D ribose transport inout via proton symport, no gene assigned.
- L Arabinitol [extracellular space] ⇌ L Arabinitol [cytosol]. L arabinitol transport via passive diffusion, no gene assigned.
- 4-Aminobenzoate [extracellular space] ⇌ 4-Aminobenzoate [cytosol]. 4 aminobenzoate extracellular to cytosol, no gene assigned.
- Phosphoenolpyruvate [cytosol] + N-Acetyl-D-glucosamine [extracellular space] → N-Acetyl-D-glucosamine 6-phosphate [cytosol] + Pyruvate [cytosol]. N-Acetyl-D-glucosamine transport via PEP:Pyr PTS, encoded by WP_091565898.1 and WP_091566023.1 and WP_091572178.1.
- ATP [cytosol] + H2O [cytosol] + L-Arabinose [extracellular space] → ADP [cytosol] + L-Arabinose [cytosol] + H+ [cytosol] + Phosphate [cytosol]. L-arabinose transport via ABC system (EC 3.6.3.17), encoded by WP_091570821.1 and WP_091571294.1 and WP_091573045.1.
- L-Arabinose [extracellular space] + H+ [extracellular space] ⇌ L-Arabinose [cytosol] + H+ [cytosol]. L-arabinose transport via proton symport, encoded by WP_091572951.1.
- L-Aspartate [extracellular space] + H+ [extracellular space] ⇌ L-Aspartate [cytosol] + H+ [cytosol]. L aspartate reversible transport via proton symport, encoded by WP_091571087.1.
- ATP [cytosol] + Calcium [cytosol] + H2O [cytosol] → ADP [cytosol] + H+ [cytosol] + Phosphate [cytosol] + Calcium [extracellular space]. Calcium efflux  via ABC system (EC 3.6.3, 3.6.3.8), encoded by WP_091565651.1.
- Calcium [cytosol] + H+ [extracellular space] ⇌ H+ [cytosol] + Calcium [extracellular space]. Calcium transport inout via proton antiporter, encoded by WP_091573096.1.
- ATP [cytosol] + Cadmium [cytosol] + H2O [cytosol] → ADP [cytosol] + H+ [cytosol] + Phosphate [cytosol] + Cadmium [extracellular space]. Cadmium transport out via ABC system (EC 3.6.3.46), encoded by WP_091570451.1.
- Cadmium [cytosol] + H+ [extracellular space] + Potassium [extracellular space] → H+ [cytosol] + Potassium [cytosol] + Cadmium [extracellular space]. Cadminum transport out via antiport, encoded by WP_091566875.1.
- ATP [cytosol] + H2O [cytosol] + Choline [extracellular space] → ADP [cytosol] + Choline [cytosol] + H+ [cytosol] + Phosphate [cytosol]. Choline transport via ABC system, encoded by WP_091567477.1 and WP_091567479.1 and WP_091567481.1 and WP_091567483.1.
- H+ [cytosol] + 2 Chloride [extracellular space] ⇌ 2 Chloride [cytosol] + H+ [extracellular space]. Chloride transport via proton antiport (2:1) (periplasm), no gene assigned.
- ATP [cytosol] + H2O [cytosol] + Co2+ [extracellular space] → ADP [cytosol] + Co2+ [cytosol] + H+ [cytosol] + Phosphate [cytosol]. Cobalt transport via ABC system, encoded by WP_091571519.1 and WP_091571577.1 and WP_091571580.1.
- ATP [cytosol] + H2O [cytosol] + L-Carnitine [extracellular space] → ADP [cytosol] + L-Carnitine [cytosol] + H+ [cytosol] + Phosphate [cytosol]. L-carnitine transport via ABC system, encoded by WP_091567477.1 and WP_091567479.1 and WP_091567481.1 and WP_091567483.1.
- ATP [cytosol] + Cu2+ [cytosol] + H2O [cytosol] → ADP [cytosol] + H+ [cytosol] + Phosphate [cytosol] + Cu2+ [extracellular space]. Copper export via ATPase (EC 3.6.3.4), encoded by WP_091567603.1 or WP_091567606.1 or WP_091567878.1.
- Cytidine [extracellular space] + H+ [extracellular space] → Cytidine [cytosol] + H+ [cytosol]. Cytidine transport in via proton symport, encoded by WP_091567077.1.
- D-Alanine [extracellular space] + H+ [extracellular space] ⇌ D-Alanine [cytosol] + H+ [cytosol]. D-alanine transport via proton symport, encoded by WP_091569773.1 or WP_091572948.1.
- H+ [extracellular space] + Dextrin [extracellular space] → H+ [cytosol] + Dextrin [cytosol]. Dextrin transport in via proton symport, no gene assigned.
- ATP [cytosol] + H2O [cytosol] + Cys-Gly [extracellular space] → ADP [cytosol] + Cys-Gly [cytosol] + H+ [cytosol] + Phosphate [cytosol]. Dipeptide transport via ABC system  cgly, encoded by WP_091565231.1 and WP_091567034.1 and WP_091567035.1 and WP_091567979.1.
- H+ [extracellular space] + D-Serine [extracellular space] ⇌ H+ [cytosol] + D-Serine [cytosol]. D-serine transport via proton symport, encoded by WP_091572948.1.
- ATP [cytosol] + H2O [cytosol] + Fe2+ [extracellular space] → ADP [cytosol] + Fe2+ [cytosol] + H+ [cytosol] + Phosphate [cytosol]. Iron (II) transport via ABC system, encoded by WP_091566871.1 or WP_091566873.1 or WP_091566916.1 or (WP_091566869.1 and WP_091566871.1).
- ATP [cytosol] + H2O [cytosol] + 2 Citrate [extracellular space] + Fe3+ [extracellular space] → ADP [cytosol] + 2 Citrate [cytosol] + Fe3+ [cytosol] + H+ [cytosol] + Phosphate [cytosol]. Iron  III  dicitrate transport via ABC system, encoded by WP_091566163.1 and WP_091566165.1 and WP_091566349.1.
- Fumarate [extracellular space] + H+ [extracellular space] ⇌ Fumarate [cytosol] + H+ [cytosol]. Fumarate reversible transport via symport, encoded by WP_091570751.1.
- Phosphoenolpyruvate [cytosol] + Galactitol [extracellular space] → Galactitol 1-phosphate [cytosol] + Pyruvate [cytosol]. Galactitol transport via PEP:Pyr PTS, encoded by WP_091570764.1 and WP_091570766.1 and WP_091570769.1.
- D-Galacturonate [extracellular space] + H+ [extracellular space] ⇌ D-Galacturonate [cytosol] + H+ [cytosol]. D-galacturonate transport via proton symport, reversible, encoded by WP_091565643.1.
- Phosphoenolpyruvate [cytosol] + D-Glucosamine [extracellular space] → D-Glucosamine 6-phosphate [cytosol] + Pyruvate [cytosol]. D-glucosamine transport via PEP:Pyr PTS, encoded by WP_091565898.1 and WP_091566023.1 and WP_091572178.1.
- ATP [cytosol] + H2O [cytosol] + Gamma-butyrobetaine [extracellular space] → ADP [cytosol] + Gamma-butyrobetaine [cytosol] + H+ [cytosol] + Phosphate [cytosol]. Gamma butyrobetaine transport in via ABC system, encoded by WP_091567477.1 and WP_091567479.1 and WP_091567481.1 and WP_091567483.1.
- H+ [extracellular space] + D Gluconate [extracellular space] → H+ [cytosol] + D Gluconate [cytosol]. D gluconate transport via proton symport, encoded by WP_091569388.1.
- D-Gluconate [extracellular space] + H+ [extracellular space] ⇌ D-Gluconate [cytosol] + H+ [cytosol]. D-gluconate transport via proton symport, reversible, encoded by WP_091569388.1 or WP_091570932.1.
- Phosphoenolpyruvate [cytosol] + D-Glucose [extracellular space] → D-Glucose 6-phosphate [cytosol] + Pyruvate [cytosol]. D-glucose transport via PEP:Pyr PTS, encoded by (WP_091565980.1 and WP_091572178.1) or (WP_091565898.1 and WP_091566023.1 and WP_091567289.1).
- D-Glucuronate [extracellular space] + H+ [extracellular space] ⇌ D-Glucuronate [cytosol] + H+ [cytosol]. D-glucuronate transport via proton symport, reversible, encoded by WP_091565643.1 or WP_091570840.1.
- ATP [cytosol] + H2O [cytosol] + L-Glutamate [extracellular space] → ADP [cytosol] + L-Glutamate [cytosol] + H+ [cytosol] + Phosphate [cytosol]. L-glutamate transport via ABC system (EC 3.6.3.21), encoded by WP_091570184.1 and WP_091570186.1.
- L-Glutamate [extracellular space] + H+ [extracellular space] ⇌ L-Glutamate [cytosol] + H+ [cytosol]. L glutamate transport via proton symport  reversible, encoded by WP_091571087.1 or WP_091571791.1.
- L-Glutamate [extracellular space] + Sodium [extracellular space] → L-Glutamate [cytosol] + Sodium [cytosol]. Na+/glutamate symport, encoded by WP_091571791.1.
- ATP [cytosol] + H2O [cytosol] + Glycine betaine [extracellular space] → ADP [cytosol] + Glycine betaine [cytosol] + H+ [cytosol] + Phosphate [cytosol]. Glycine betaine transport via ABC system, encoded by (WP_091569816.1 and WP_091569818.1 and WP_091571348.1) or (WP_091567477.1 and WP_091567479.1 and WP_091567481.1 and WP_091567483.1).
- Glycine betaine [extracellular space] + H+ [extracellular space] ⇌ Glycine betaine [cytosol] + H+ [cytosol]. Glycine betaine transport via proton symport, reversible, encoded by WP_091566950.1.
- H+ [periplasm] + Hexadecanoate (n-C16:0) [periplasm] → H+ [cytosol] + Hexadecanoate (n-C16:0) [cytosol]. Hexadecanoate transport via proton symport, encoded by WP_091569752.1.
- ATP [cytosol] + H2O [cytosol] + Hexanesulfonate [extracellular space] → ADP [cytosol] + H+ [cytosol] + Phosphate [cytosol] + Hexanesulfonate [cytosol]. Hexanesulfonate transport via ABC system, no gene assigned.
- H+ [extracellular space] + L-Isoleucine [extracellular space] ⇌ H+ [cytosol] + L-Isoleucine [cytosol]. L isoleucine reversible transport via proton symport, encoded by WP_091570730.1.
- H+ [extracellular space] + Myo-Inositol [extracellular space] ⇌ H+ [cytosol] + Myo-Inositol [cytosol]. Inositol transport in via proton symport, encoded by WP_091568207.1.
- H+ [extracellular space] + L-Leucine [extracellular space] ⇌ H+ [cytosol] + L-Leucine [cytosol]. L leucine reversible transport via proton symport, encoded by WP_091570730.1.
- L-Lactate [cytosol] + H+ [extracellular space] → H+ [cytosol] + L-Lactate [extracellular space]. L LACt3, encoded by WP_091567315.1.
- H+ [extracellular space] + D-Malate [extracellular space] → H+ [cytosol] + D-Malate [cytosol]. D malate transport in via proton symport, no gene assigned.
- L-Lactate [cytosol] + Sodium [cytosol] + 2 H+ [extracellular space] + L-Malate [extracellular space] → 2 H+ [cytosol] + L-Malate [cytosol] + L-Lactate [extracellular space] + Sodium [extracellular space]. Malate HNa lactate antiporter, encoded by WP_091568078.1.
- H+ [extracellular space] + L-Malate [extracellular space] ⇌ H+ [cytosol] + L-Malate [cytosol]. L malate reversible transport via proton symport, encoded by WP_091570751.1.
- L-Malate [extracellular space] + Sodium [extracellular space] → L-Malate [cytosol] + Sodium [cytosol]. Namalate symporter, encoded by WP_091566487.1.
- ATP [cytosol] + H2O [cytosol] + Maltoheptaose [extracellular space] → ADP [cytosol] + H+ [cytosol] + Maltoheptaose [cytosol] + Phosphate [cytosol]. MALTHPabc, no gene assigned.
- Phosphoenolpyruvate [cytosol] + D-Mannose [extracellular space] → D-Mannose 6-phosphate [cytosol] + Pyruvate [cytosol]. D-mannose transport via PEP:Pyr PTS, encoded by WP_091566104.1 or (WP_091565898.1 and WP_091566023.1 and WP_091566104.1).
- ATP [cytosol] + H2O [cytosol] + L-Methionine [extracellular space] → ADP [cytosol] + H+ [cytosol] + L-Methionine [cytosol] + Phosphate [cytosol]. L-methionine transport via ABC system, encoded by WP_091569727.1 and WP_091569730.1 and WP_091569733.1.
- ATP [cytosol] + H2O [cytosol] + L methionine R oxide [extracellular space] → ADP [cytosol] + H+ [cytosol] + Phosphate [cytosol] + L methionine R oxide [cytosol]. L methionine R oxide transport via ABC system, encoded by WP_091569727.1 and WP_091569730.1 and WP_091569733.1.
- Magnesium [extracellular space] → Magnesium [cytosol]. Magnesium transport in/out via permease (no H+), encoded by WP_091572449.1.
- ATP [cytosol] + H2O [cytosol] + Mn2+ [extracellular space] → ADP [cytosol] + H+ [cytosol] + Mn2+ [cytosol] + Phosphate [cytosol]. Manganese transport via ABC system (EC 3.6.3.35), encoded by WP_091567166.1 or (WP_091572838.1 and WP_091572870.1).
- Phosphoenolpyruvate [cytosol] + D-Mannitol [extracellular space] → D-Mannitol 1-phosphate [cytosol] + Pyruvate [cytosol]. Mannitol transport via PEP:Pyr PTS, encoded by WP_091565898.1 and WP_091566023.1 and WP_091570735.1.
- Sodium [cytosol] + 2 H+ [extracellular space] → 2 H+ [cytosol] + Sodium [extracellular space]. Sodium proton antiporter (H:NA is 2), encoded by WP_091567357.1.
- Phthiocerol dimycocerosate A (Mtb) [cytosol] → Phthiocerol dimycocerosate A (Mtb) [extracellular space]. Pdima translocase, no gene assigned.
- ATP [cytosol] + H2O [cytosol] + Phosphate [extracellular space] → ADP [cytosol] + H+ [cytosol] + 2 Phosphate [cytosol]. Phosphate transport via ABC system (EC 3.6.3.27), encoded by WP_091569895.1.
- 3 Sodium [extracellular space] + Phosphate [extracellular space] → 3 Sodium [cytosol] + Phosphate [cytosol]. Phosphate transport in/out via three Na+ symporter, encoded by WP_091571180.1.
- ATP [cytosol] + H2O [cytosol] + L-Proline [extracellular space] → ADP [cytosol] + H+ [cytosol] + Phosphate [cytosol] + L-Proline [cytosol]. L-proline transport via ABC system, encoded by WP_091569816.1 and WP_091569818.1 and WP_091571348.1.
- H+ [extracellular space] + O-Phospho-L-serine [extracellular space] ⇌ H+ [cytosol] + O-Phospho-L-serine [cytosol]. O Phospho L serine transport in via proton symport, no gene assigned.
- H+ [extracellular space] + Raffinose [extracellular space] → H+ [cytosol] + Raffinose [cytosol]. Raffinose transport in via proton symport, no gene assigned.
- H+ [extracellular space] + Sulfate [extracellular space] → H+ [cytosol] + Sulfate [cytosol]. Sulfate transport in via proton symport, encoded by WP_091569846.1.
- H+ [periplasm] + Spermidine [periplasm] → H+ [cytosol] + Spermidine [cytosol]. Spermidine transport in via proton symport, no gene assigned.
- Sulfur [extracellular space] ⇌ Sulfur [cytosol]. Sulfur diffusion, spontaneous (no gene).
- Phosphoenolpyruvate [cytosol] + Sucrose [extracellular space] → Pyruvate [cytosol] + Sucrose 6-phosphate [cytosol]. Sucrose transport via PEP:Pyr PTS, encoded by WP_091565898.1 and WP_091566023.1 and WP_091569485.1.
- Succinate [cytosol] + L-tartrate [extracellular space] ⇌ L-tartrate [cytosol] + Succinate [extracellular space]. Tartrate/succinate antiporter, encoded by WP_091570748.1.
- ATP [cytosol] + H2O [cytosol] + Taurine [extracellular space] → ADP [cytosol] + H+ [cytosol] + Phosphate [cytosol] + Taurine [cytosol]. Taurine transport via ABC system (EC 3.6.3.36), no gene assigned.
- H+ [extracellular space] + Thymidine [extracellular space] → H+ [cytosol] + Thymidine [cytosol]. Thymidine transport in via proton symport, encoded by WP_091567077.1.
- Trithionate [extracellular space] → Trithionate [periplasm]. Trithionate transport, no gene assigned.
- H+ [extracellular space] + Uracil [extracellular space] → H+ [cytosol] + Uracil [cytosol]. Uracil transport in via proton symport, encoded by WP_091565792.1.
- H+ [extracellular space] + L-Valine [extracellular space] ⇌ H+ [cytosol] + L-Valine [cytosol]. L valine reversible transport via proton symport, encoded by WP_091570730.1.
- H+ [extracellular space] + Xanthine [extracellular space] → H+ [cytosol] + Xanthine [cytosol]. Xanthine transport in via proton symport, encoded by WP_091567934.1.
- H+ [extracellular space] + D-Xylose [extracellular space] → H+ [cytosol] + D-Xylose [cytosol]. D-xylose transport in via proton symport, encoded by WP_091565743.1.
- Zinc [cytosol] + H+ [extracellular space] + Potassium [extracellular space] → H+ [cytosol] + Potassium [cytosol] + Zinc [extracellular space]. Zinc transport out via antiport, encoded by WP_091566875.1.
- ATP [cytosol] + H2O [cytosol] + Zinc [extracellular space] → ADP [cytosol] + H+ [cytosol] + Phosphate [cytosol] + Zinc [cytosol]. Zinc transport via ABC system (EC 3.6.3.5), encoded by WP_091567166.1 or (WP_091572838.1 and WP_091572870.1).

Genes: WP_091565898.1, WP_091566023.1, WP_091572178.1, WP_091570821.1, WP_091571294.1, WP_091573045.1, WP_091572951.1, WP_091571087.1, WP_091565651.1, WP_091573096.1, WP_091570451.1, WP_091566875.1, WP_091567477.1, WP_091567479.1, WP_091567481.1, WP_091567483.1, WP_091571519.1, WP_091571577.1, WP_091571580.1, WP_091567603.1, WP_091567606.1, WP_091567878.1, WP_091567077.1, WP_091569773.1, WP_091572948.1, WP_091565231.1, WP_091567034.1, WP_091567035.1, WP_091567979.1, WP_091566871.1, WP_091566873.1, WP_091566916.1, WP_091566869.1, WP_091566163.1, WP_091566165.1, WP_091566349.1, WP_091570751.1, WP_091570764.1, WP_091570766.1, WP_091570769.1, WP_091565643.1, WP_091569388.1, WP_091570932.1, WP_091565980.1, WP_091567289.1, WP_091570840.1, WP_091570184.1, WP_091570186.1, WP_091571791.1, WP_091569816.1, WP_091569818.1, WP_091571348.1, WP_091566950.1, WP_091569752.1, WP_091570730.1, WP_091568207.1, WP_091567315.1, WP_091568078.1, WP_091566487.1, WP_091566104.1, WP_091569727.1, WP_091569730.1, WP_091569733.1, WP_091572449.1, WP_091567166.1, WP_091572838.1, WP_091572870.1, WP_091570735.1, WP_091567357.1, WP_091569895.1, WP_091571180.1, WP_091569846.1, WP_091569485.1, WP_091570748.1, WP_091565792.1, WP_091567934.1, WP_091565743.1